L-glutamate degradation via mesaconate pathway in Yersinia canariae

Class: Amino-acid degradation. Proteins placed by automatic annotation (unreviewed entries).

Sub-pathway: acetate and pyruvate from L-glutamate
Step 1 of 4: methylaspartate mutase (EC 5.4.99.1). Genes: glmS (F0T03_21030, A0A857F5X0), glmE (F0T03_21040, A0A857F6H0)
  (2S,3S)-3-methyl-L-aspartate = L-glutamate [RHEA:12857]
Step 2 of 4: methylaspartate ammonia-lyase (EC 4.3.1.2). Genes: F0T03_21045 (A0A857F4S0)
  (2S,3S)-3-methyl-L-aspartate = mesaconate + NH4(+) [RHEA:12829]
